1,4-dihydroxy-2-naphthoate biosynthesis in Sutterella wadsworthensis 2_1_59BFAA

Class: Quinol/quinone metabolism. Proteins placed by automatic annotation (unreviewed entries).

Sub-pathway: 1,4-dihydroxy-2-naphthoate from chorismate
Step 6 of 7: 1,4-dihydroxy-2-naphthoyl-CoA synthase (EC 4.1.3.36). Genes: menB (HMPREF9465_02244, K1JJ07)
  2-succinylbenzoyl-CoA + H(+) = 1,4-dihydroxy-2-naphthoyl-CoA + H2O [RHEA:26562]
